Metabolism of xenobiotics by cytochrome P450 in Haemophilus parahaemolyticus (metagenomic species pangenome msp_1801)
Subsystem of Gut microbiome atlas model msp_1801, a genome-scale metabolic model of Haemophilus parahaemolyticus (metagenomic species pangenome msp_1801). It holds 18 reactions.
The model file names no subsystems; reactions are grouped by the subsystem or pathway that their identifiers have in BiGG, VMH, KEGG or MetaCyc, so a group may be only a fragment of its pathway.

- S-(2,2-Dichloro-1-hydroxy)ethyl glutathione => GSH + 2,2-Dichloroacetaldehyde in the cytosol. 2,2-Dichloroacetaldehyde:glutathione R-transferase (EC 2.5.1.18), no gene assigned.
- GSH + (1R,2S)-Naphthalene epoxide => (1R)-Hydroxy-(2R)-glutathionyl-1,2-dihydronaphthalene in the cytosol. RX:glutathione R-transferase (EC 2.5.1.18), no gene assigned.
- GSH + (1S,2R)-Naphthalene epoxide => (1R)-Glutathionyl-(2R)-hydroxy-1,2-dihydronaphthalene in the cytosol. RX:glutathione R-transferase (EC 2.5.1.18), no gene assigned.
- GSH + (1S,2R)-Naphthalene epoxide => (1S)-Hydroxy-(2S)-glutathionyl-1,2-dihydronaphthalene in the cytosol. RX:glutathione R-transferase (EC 2.5.1.18), no gene assigned.
- GSH + 1-Nitronaphthalene-7,8-oxide => 1-Nitro-7-hydroxy-8-glutathionyl-7,8-dihydronaphthalene in the cytosol. 1-Nitronaphthalene-7,8-oxide:glutathione R-transferase (EC 2.5.1.18), no gene assigned.
- GSH + 1-Nitronaphthalene-7,8-oxide => 1-Nitro-7-glutathionyl-8-hydroxy-7,8-dihydronaphthalene in the cytosol. 1-Nitronaphthalene-7,8-oxide:glutathione R-transferase (EC 2.5.1.18), no gene assigned.
- GSH + 1-Nitronaphthalene-5,6-oxide => 1-Nitro-5-hydroxy-6-glutathionyl-5,6-dihydronaphthalene in the cytosol. 1-Nitronaphthalene-5,6-oxide:glutathione R-transferase (EC 2.5.1.18), no gene assigned.
- GSH + 1-Nitronaphthalene-5,6-oxide => 1-Nitro-5-glutathionyl-6-hydroxy-5,6-dihydronaphthalene in the cytosol. 1-Nitronaphthalene-5,6-oxide:glutathione R-transferase (EC 2.5.1.18), no gene assigned.
- GSH + Bromobenzene-3,4-oxide <=> 3,4-Dihydro-3-hydroxy-4-S-glutathionyl bromobenzene in the cytosol. Bromobenzene-3,4-oxide:glutathione R-transferase (EC 2.5.1.18), no gene assigned.
- GSH + Bromobenzene-2,3-oxide <=> 2,3-Dihydro-2-S-glutathionyl-3-hydroxy bromobenzene in the cytosol. Bromobenzene-2,3-oxide:glutathione R-transferase (EC 2.5.1.18), no gene assigned.
- GSH + Benzo[a]pyrene-4,5-oxide => 4,5-Dihydro-4-hydroxy-5-S-glutathionyl-benzo[a]pyrene in the cytosol. Benzo[a]pyrene-4,5-oxide:glutathione R-transferase (EC 2.5.1.18), no gene assigned.
- GSH + Benzo[a]pyrene-7,8-diol <=> H2O + 7,8-Dihydro-7-hydroxy-8-S-glutathionyl-benzo[a]pyrene in the cytosol. Benzo[a]pyrene-7,8-diol:glutathione R-transferase (EC 2.5.1.18), no gene assigned.
- GSH + 2,2-Dichlorooxirane <=> H+ + Cl- + 2-(S-Glutathionyl)acetyl chloride in the cytosol. 1,1-Dichloroethylene epoxide:glutathione R-transferase (EC 2.5.1.18), no gene assigned.
- GSH + Chloroacetyl chloride <=> H+ + Cl- + S-(2-Chloroacetyl)glutathione in the cytosol. Chloroacetyl chloride:glutathione R-transferase (EC 2.5.1.18), no gene assigned.
- GSH + TCE <=> H+ + Cl- + DCVG in the cytosol. Trichloroethene:glutathione R-transferase (EC 2.5.1.18), no gene assigned.
- GSH + 2-(S-Glutathionyl)acetyl chloride <=> H+ + Cl- + 2-(S-Glutathionyl)acetyl glutathione in the cytosol. 2-(S-Glutathionyl)acetyl chloride:glutathione R-transferase (EC 2.5.1.18), no gene assigned.
- GSH + 1,2-Dibromoethane <=> H+ + 2 HBr + Glutathione episulfonium ion in the cytosol. 1,2-Dibromoethane:glutathione R-transferase (EC 2.5.1.18), no gene assigned.
- GSH + 2-Bromoacetaldehyde <=> H+ + HBr + S-(Formylmethyl)glutathione in the cytosol. 2-Bromoacetaldehyde:glutathione R-transferase (EC 2.5.1.18), no gene assigned.